Valine, leucine and isoleucine degradation in Zhenhengia yiwuensis
Subsystem of 2763666.3 (emmamglass/ProbioticsAndWomensHealth), a genome-scale metabolic model of Zhenhengia yiwuensis. It holds 10 reactions and 6 genes.
The model file names no subsystems; reactions are grouped by the subsystem or pathway that their identifiers have in BiGG, VMH, KEGG or MetaCyc, so a group may be only a fragment of its pathway.
Gene identifiers with a prefix, such as min:Minf_0770, appear to be sequence matches in KEGG and can belong to other species.

1. 3-Hydroxy-2-methylpropanoate:NAD+ oxidoreductase (rxn35544_c), EC 1.1.1.31, 1.1.1.35
   (2R)-3-hydroxy-2-methylpropanoate + NAD <-> (2S)-2-methyl-3-oxopropanoate + NADH + H+  (cytosol)
   Genes: min:Minf_0770 or rhj:HZY79_16025

2. (S)-Methylmalonate semialdehyde:NAD+ oxidoreductase (rxn32720_c), EC 1.2.1.3
   3-Oxo-2-methylpropanoate + H2O + NAD <-> Methylmalonate + NADH + 2 H+  (cytosol)
   Genes: cew:EKH84_13050

3. Propionyl-Coa Carboxylase (rxn20619_c), EC 6.4.1.3
   ATP + Propionyl-CoA + H2CO3 -> D-methylmalonyl-CoA + ADP + Phosphate + H+  (cytosol)
   Genes: hhb:Hhub_2881

4. Valine Transaminase (rxn38055_c), EC 2.6.1.42, 2.6.1.6
   2-Oxoglutarate + L-Valine <-> L-Glutamate + 3-Methyl-2-oxobutanoate  (cytosol)
   Genes: cle:Clole_2849

5. Isoleucine Transaminase (rxn38053_c), EC 2.6.1.42
   L-Isoleucine + 2-Oxoglutarate <-> L-Glutamate + 3MOP  (cytosol)
   Genes: cle:Clole_2849

6. BRANCHED-CHAINAMINOTRANSFERLEU-RXN (rxn38054_c), EC 2.6.1.42, 2.6.1.6, 2.6.1.67
   L-Leucine + 2-Oxoglutarate <-> 4MOP + L-Glutamate  (cytosol)
   Genes: cle:Clole_2849

7. 3-methyl-2-oxobutanoate dehydrogenase, 4-Methyl-2-oxopentanoate transforming (rxn35554_c), EC 1.2.4.4
   TPP + H+ + 4MOP <-> 3-Methyl-1-hydroxybutyl-TPP + CO2  (cytosol)
   Genes: sta:STHERM_c19760

8. 3-methyl-2-oxobutanoate dehydrogenase, 3-Methyl-2-oxopentanoate transforming (rxn35553_c), EC 1.2.4.4
   TPP + H+ + 3MOP <-> 2-Methyl-1-hydroxybutyl-TPP + CO2  (cytosol)
   Genes: sta:STHERM_c19760

9. 3-methyl-2-oxobutanoate dehydrogenase (rxn35549_c), EC 1.2.4.4
   TPP + H+ + 3-Methyl-2-oxobutanoate <-> CO2 + 2-Methyl-1-hydroxypropyl-TPP  (cytosol)
   Genes: sta:STHERM_c19760

10. 3-methyl-2-oxobutanoate dehydrogenase, 2-Methyl-1-hydroxypropyl-ThPP transforming (rxn35551_c), EC 1.2.4.4
   2-Methyl-1-hydroxypropyl-TPP + Lipoamide <-> TPP + S-(2-Methylpropionyl)-dihydrolipoamide  (cytosol)
   Genes: sta:STHERM_c19760

Genes: min:Minf_0770, rhj:HZY79_16025, cew:EKH84_13050, hhb:Hhub_2881, cle:Clole_2849, sta:STHERM_c19760